MMP7
Organism: Ovis aries

Receptors in cell-cell communication lists:
CD151: listed by ConnectomeDB2025; inferred from the human pair; PMID 16200075
CD44: listed by ConnectomeDB2025; inferred from the human pair; PMID 11825873